# Pbr013133.1 targets

Organism: Pyrus bretschneideri
Source: PlantRegMap
Method: promoter motif matches that lie in conserved elements or pass the FunTFBS conservation filter

Targets with a functional binding site (FunTFBS) (4):
Pbr005814.1, Pbr007762.1, Pbr019687.1, Pbr036874.1

Targets with a motif in a conserved element (35):
Pbr001370.1, Pbr005728.1, Pbr005914.1, Pbr008846.1, Pbr010227.1, Pbr011881.1, Pbr013949.1, Pbr015358.1, Pbr017370.1, Pbr017661.1, Pbr018949.1, Pbr019150.1, Pbr019373.1, Pbr019584.1, Pbr019729.1, Pbr021646.1, Pbr021773.1, Pbr021986.1, Pbr022179.2, Pbr022408.1, Pbr023350.1, Pbr023578.1, Pbr024149.1, Pbr025367.1, Pbr025556.1,
Pbr028398.1, Pbr028976.1, Pbr031269.1, Pbr031648.1, Pbr033028.1, Pbr034574.1, Pbr035825.1, Pbr037674.1, Pbr042862.1, Pbr042884.1
